# Madd
Organism: Rattus norvegicus (translated from human by orthology)
Evidence: text mining, prediction, high-throughput screens or automatic expansion of pathway diagrams; not curated as such by hand
Identifier: A0A0G2KA27

Text-mined or predicted regulation:
1. Transcription factors without a cited paper, each regulates transcription of Madd: A6HRJ3, Foxk2, Foxp2, Irf2, Six5, Srebf2, Tead2, Zfp318, Zhx2 [ReMap, DoRothEA confidence D]; Egr1, Esr1, Fos, Gata3, Hnf4a, Mitf [PAZAR, DoRothEA confidence D]; Ets1 [HOCOMOCO, PAZAR, DoRothEA confidence C]; Myc [RegNetwork, TRED, DoRothEA confidence D]; Spi1 [ENCODE-proximal, HOCOMOCO, JASPAR, PAZAR, DoRothEA confidence C]